Pathway: Base excision repair - Pontimonas salivibrio
KEGG pathway psai03410
Organism: Pontimonas salivibrio (Prokaryotes > Bacteria > Actinomycetota > Pontimonas)
Projected from a reference pathway through KEGG orthologs, so not all of it need apply to this organism.
Only part of this genome's gene assignments is listed here.
Class: Genetic Information Processing > Replication and repair

Base excision repair (BER) is the predominant DNA damage repair pathway for the processing of small base lesions, derived from oxidation and alkylation damages. BER is normally defined as DNA repair initiated by lesion-specific DNA glycosylases and completed by either of the two sub-pathways: short-patch BER where only one nucleotide is replaced and long-patch BER where 2-13 nucleotides are replaced. Each sub-pathway of BER relies on the formation of protein complexes that assemble at the site of the DNA lesion and facilitate repair in a coordinated fashion. This process of complex formation appears to provide an increase in specificity and efficiency to the BER pathway, thereby facilitating the maintenance of genome integrity by preventing the accumulation of highly toxic repair intermediates.

Genes:
- C3B54_111677: exonuclease [K01142; EC 3.1.11.2]
- C3B54_1199: exodeoxyribonuclease-3 [K01142; EC 3.1.11.2]
- C3B54_11262: DNA 3-methyladenine glycosylase II [K01247; EC 3.2.2.21]
- C3B54_11646: DNA ligase (NAD+) [K01972; EC 6.5.1.2]
- C3B54_111069: DNA polymerase-1 / 5'-3' exonuclease / 3'-5' exonuclease [K02335; EC 2.7.7.7]
- C3B54_11628: Adenine glycosylase, repair enzyme MutY [K03575; EC 3.2.2.31]
- C3B54_111459: uracil-DNA glycosylase [K03648; EC 3.2.2.27]
- C3B54_11738: formamidopyrimidine-DNA glycosylase [K05522; EC 3.2.2.-, 4.2.99.18]
- C3B54_11584: formamidopyrimidine-DNA glycosylase [K10563; EC 3.2.2.23, 4.2.99.18]
